Organism: Chara braunii. Proteins placed by automatic annotation (unreviewed entries).

Other members. Genes: CBR_g3195 (A0A388KF19), CBR_g3191 (A0A388KF24), CBR_g11198 (A0A388KQE8), CBR_g11196 (A0A388KQE9), CBR_g12065 (A0A388KR06), CBR_g23951 (A0A388L5C9), CBR_g26182 (A0A388L771)

Pathway: pectin biosynthesis (glycan metabolism) in Chara braunii.
